MapMan bin: Protein biosynthesis > organelle machinery > mitochondrial ribosome > small ribosomal subunit proteome > component mtRPS15
Species: Oryza brachyantha
Database: MapMan bin assignment (PLAZA 5.0)
Identifier: 17.7.1.2.13
Parent bin: Protein biosynthesis > organelle machinery > mitochondrial ribosome > small ribosomal subunit proteome

Genes assigned to this bin (1):
- OB02G42980
